DUMP biosynthesis in Ursus americanus

Class: Pyrimidine metabolism. Proteins placed by automatic annotation (unreviewed entries).

Sub-pathway: dUMP from dCTP (dUTP route)
Step 2 of 2: dUTP diphosphatase (EC 3.6.1.23). Genes: DUT (A0A452QA77)
  dUTP + H2O = dUMP + diphosphate + H(+) [RHEA:10248]
